Pathway: Phosphonate and phosphinate metabolism - Delftia sp. Cs1-4
KEGG pathway del00440
Organism: Delftia sp. Cs1-4 (Prokaryotes > Bacteria > Betaproteobacteria > Delftia)
Projected from a reference pathway through KEGG orthologs, so not all of it need apply to this organism.
Class: Metabolism > Metabolism of other amino acids

## Reactions
- Phosphonoacetaldehyde => Acetaldehyde. Phosphonoacetaldehyde + H2O <=> Acetaldehyde + Orthophosphate (R00747, EC 3.11.1.1). Catalysed by phosphonoacetaldehyde hydrolase: DelCs14_4244.
- N-Monomethyl-2-aminoethylphosphonate => Phosphonoacetaldehyde. N-Monomethyl-2-aminoethylphosphonate + Oxygen + H2O <=> Phosphonoacetaldehyde + Methylamine + Hydrogen peroxide (R13384, EC 1.5.3.27). Catalysed by 2-(methylaminoethyl)phosphonate oxidase: DelCs14_5232.
- 2-Aminoethylphosphonate => Phosphonoacetaldehyde. 2-Aminoethylphosphonate + Oxygen + H2O <=> Phosphonoacetaldehyde + Ammonia + Hydrogen peroxide (R13389, EC 1.5.3.27). Catalysed by 2-(methylaminoethyl)phosphonate oxidase: DelCs14_5232.
